Multi-process regulation > G-protein-dependent signalling > heterotrimeric G-protein complex > component beta
Cenchrus purpureus, MapMan bin assignment (PLAZA 5.0)

Identifier: 27.9.2.3
Parent bin: Multi-process regulation > G-protein-dependent signalling > heterotrimeric G-protein complex

Genes assigned to this bin (3):
- GWHGAORA019117
- GWHGAORA019130
- GWHGAORA051480
